# Mannose type O-glycan biosynthesis - Oratosquilla oratoria (Japanese mantis shrimp)
KEGG pathway oot00515
Organism: Oratosquilla oratoria (Japanese mantis shrimp) (Eukaryotes > Animals > other Arthropods > Crustaceans)
The steps and any description are KEGG's general ones. This genome's genes are matched to them by orthology.
Only part of this genome's gene assignments is listed here.
Class: Metabolism > Glycan biosynthesis and metabolism

Reactions:
- Dolichyl phosphate D-mannose + [Protein]-L-serine => (Man)1 (Ser/Thr)1. Dolichyl phosphate D-mannose + [Protein]-L-serine <=> Dolichyl phosphate + G13027 (R07620, EC 2.4.1.109). Catalysed by dolichyl-phosphate-mannose-protein mannosyltransferase: tw (143021051).
- (GlcNAc)1 (Man)1 (Ser/Thr)1 => O-mannose core M3. G13087 + UDP-N-acetyl-D-galactosamine <=> O-mannose core M3 + UDP (R12292, EC 2.4.1.313). Catalysed by beta-1,3-N-acetylgalactosaminyltransferase 2: 143021469.
- O-mannose core M3 => Phospho-core M3. O-mannose core M3 + ATP <=> Phospho-core M3 + ADP (R12293, EC 2.7.1.183). Catalysed by glycoprotein-mannosyl O6-kinase: 143038287.
- (GalNAc)1 (GlcNAc)1 (Man)1 (Rib-ol)1 (P)2 (Ser/Thr)1 => (GalNAc)1 (GlcNAc)1 (Man)1 (Rib-ol)2 (P)3 (Ser/Thr)1. G13093 + CDP-ribitol <=> G13094 + CMP (R12295, EC 2.7.8.-). Catalysed by fukutin-related protein: 143040654.
